Organism: Neomicrococcus aestuarii B18, genome GCF_001887245.1 (Actinomycetota); 4 of 11 orthologous groups of one pathway present.

- ThiD, Hydroxymethylpyrimidine/phosphomethylpyrimidine kinase (COG0351; EC 2.7.1.49;EC 2.7.4.7): BHE16_RS06560 (WP_071894199.1, 283 aa), BHE16_RS09330 (WP_071894626.1, 286 aa)
- ThiE, Thiamine monophosphate synthase (COG0352; EC 2.5.1.3): BHE16_RS09320 (WP_071894624.1, 214 aa)
- ThiL, Thiamine monophosphate kinase (COG0611; EC 2.7.4.16): BHE16_RS01525 (WP_084636908.1, 351 aa)
- ThiM, Hydroxyethylthiazole kinase (COG2145; EC 2.7.1.50): BHE16_RS09315 (WP_232317999.1, 284 aa)
Not found in this genome: ThiC (COG0422), ThiS (COG2104), ThiI (COG0301), ThiG (COG2022), ThiH (COG1060), ThiN (COG1564), ThiR (COG1992)

Pathway or system: Thiamine biosynthesis.
